A KEGG organism pathway
Organism: Ureaplasma parvum serovar 3 ATCC 700970 (Prokaryotes > Bacteria > Mycoplasmatota > Ureaplasma)
The steps and any description are KEGG's general ones. This genome's genes are matched to them by orthology.

Genes
rpL31 (UU002): ribosomal protein L31 [K02909]
rpL10 (UU010): ribosomal protein L10 [K02864]
rpL7_L12 (UU011): ribosomal protein L7/L12 [K02935]
rpS2 (UU026): ribosomal protein S2 [K02967]
rps15 (UU204): ribosomal protein S15 [K02956]
rpL28 (UU209.1): ribosomal protein L28 [K02902]
rpL27 (UU210): ribosomal protein L27 [K02899]
rpL21 (UU212): ribosomal protein L21 [K02888]
rpL35 (UU228): ribosomal protein L35 [K02916]
rpL20 (UU229): ribosomal protein L20 [K02887]
rpS10 (UU230): ribosomal protein S10 [K02946]
rpL3 (UU231): ribosomal protein L3 [K02906]
rpL4 (UU232): ribosomal protein L4 [K02926]
rpL23 (UU233): ribosomal protein L23 [K02892]
rpL2 (UU234): ribosomal protein L2 [K02886]
rpS19 (UU235): ribosomal protein S19 [K02965]
rpL22 (UU236): ribosomal protein L22 [K02890]
rpS3 (UU237): ribosomal protein S3 [K02982]
rpL16 (UU238): ribosomal protein L16 [K02878]
rpL29 (UU239): ribosomal protein L29 [K02904]
rpS17 (UU240): ribosomal protein S17 [K02961]
rpL14 (UU241): ribosomal protein L14 [K02874]
rpL24 (UU242): ribosomal protein L24 [K02895]
rpL5 (UU243): ribosomal protein L5 [K02931]
rpS14 (UU244): ribosomal protein S14 [K02954]
rpS8 (UU245): ribosomal protein S8 [K02994]
rpL6 (UU246): ribosomal protein L6 [K02933]
rpL18 (UU247): ribosomal protein L18 [K02881]
rpS5 (UU248): ribosomal protein S5 [K02988]
rpL15 (UU249): ribosomal protein L15 [K02876]
rpL36 (UU254): ribosomal protein L36 [K02919]
rpS13 (UU255): ribosomal protein S13 [K02952]
rpS11 (UU256): ribosomal protein S11 [K02948]
rpL17 (UU258): ribosomal protein L17 [K02879]
rpS21 (UU277): ribosomal protein S21 [K02970]
rpS20 (UU310): ribosomal protein S20 [K02968]
rpL32 (UU333): ribosomal protein L32 [K02911]
rpS4 (UU498): ribosomal protein S4 [K02986]
rpS7 (UU524): ribosomal protein S7 [K02992]
rpS12 (UU525): ribosomal protein S12 [K02950]
rpL33 (UU533): ribosomal protein L33 [K02913]
rpL1 (UU540): ribosomal protein L1 [K02863]
rpL11 (UU541): ribosomal protein L11 [K02867]
rpL9 (UU551): ribosomal protein L9 [K02939]
rpS18 (UU552): ribosomal protein S18 [K02963]
rpS6 (UU554): ribosomal protein S6 [K02990]
rpL19 (UU566): ribosomal protein L19 [K02884]
rpS16 (UU568): ribosomal protein S16 [K02959]
rpS9 (UU576): ribosomal protein S9 [K02996]
rpL13 (UU577): ribosomal protein L13 [K02871]
rpL34 (UU604): ribosomal protein L34 [K02914]
UUr01: 16S ribosomal RNA [K01977]
UUr02: 23S ribosomal RNA [K01980]
UUr03: 5S ribosomal RNA [K01985]
UUr04: 16S ribosomal RNA [K01977]
UUr05: 23S ribosomal RNA [K01980]
UUr06: 5S ribosomal RNA [K01985]

Name of this pathway: Ribosome - Ureaplasma parvum serovar 3 ATCC 700970
KEGG pathway uur03010
Class: Genetic Information Processing > Translation
